FAD biosynthesis in Rhodococcus wratislaviensis NBRC 100605

Class: Cofactor biosynthesis. Proteins placed by automatic annotation (unreviewed entries).

Sub-pathway: FAD from FMN
Step 1 of 1: FAD synthase (EC 2.7.7.2); riboflavin kinase (EC 2.7.1.26). Genes: ribC (RW1_026_01530, X0Q3Y9)
  FMN + ATP + H(+) = FAD + diphosphate [RHEA:17237]
  riboflavin + ATP = FMN + ADP + H(+) [RHEA:14357]
